UDP-N-acetyl-alpha-D-glucosamine biosynthesis in Corynebacterium anserum

Class: Nucleotide-sugar biosynthesis. Proteins placed by automatic annotation (unreviewed entries).

Sub-pathway: UDP-N-acetyl-alpha-D-glucosamine from N-acetyl-alpha-D-glucosamine 1-phosphate
Step 1 of 1: UDP-N-acetylglucosamine diphosphorylase (EC 2.7.7.23); glucosamine-1-phosphate N-acetyltransferase (EC 2.3.1.157). Genes: glmU (GP473_06660, A0A7G7YPF9)
  N-acetyl-alpha-D-glucosamine 1-phosphate + UTP + H(+) = UDP-N-acetyl-alpha-D-glucosamine + diphosphate [RHEA:13509]
  alpha-D-glucosamine 1-phosphate + acetyl-CoA = N-acetyl-alpha-D-glucosamine 1-phosphate + CoA + H(+) [RHEA:13725]
